MapMan bin: Cellular respiration > oxidative phosphorylation > ATP synthase complex > assembly
Species: Lolium perenne
Database: MapMan bin assignment (PLAZA 5.0)
Identifier: 2.4.6.3
Parent bin: Cellular respiration > oxidative phosphorylation > ATP synthase complex
Child terms with annotated genes: Cellular respiration > oxidative phosphorylation > ATP synthase complex > assembly > chaperone (ATP10) (1); Cellular respiration > oxidative phosphorylation > ATP synthase complex > assembly > chaperone (ATP11) (1); Cellular respiration > oxidative phosphorylation > ATP synthase complex > assembly > chaperone (ATP12) (1)

Cellular respiration > oxidative phosphorylation > ATP synthase complex > assembly > chaperone (ATP10) (1):
- V3.Lp_chr1_0G4712

Cellular respiration > oxidative phosphorylation > ATP synthase complex > assembly > chaperone (ATP11) (1):
V3.Lp_chr5_0G17370

Cellular respiration > oxidative phosphorylation > ATP synthase complex > assembly > chaperone (ATP12) (1):
V3.Lp_chr2_0G3630
